N(7)-methylguanine-tRNA biosynthesis in Micrococcus endophyticus

Class: tRNA modification. Proteins placed by automatic annotation (unreviewed entries).

Member: tRNA (guanine(46)-N(7))-methyltransferase (EC 2.1.1.33). Genes: trmB (HDA33_002473, A0A7W9JLQ0)
  guanosine(46) in tRNA + S-adenosyl-L-methionine = N(7)-methylguanosine(46) in tRNA + S-adenosyl-L-homocysteine [RHEA:42708]
